Pathway: Motor proteins - Carica papaya (papaya)
KEGG pathway cpap04814
Organism: Carica papaya (papaya) (Eukaryotes > Plants > Eudicots > Papaya family)
Projected from a reference pathway through KEGG orthologs, so not all of it need apply to this organism.
Class: Cellular Processes > Cell motility

Genes:
* 110812641: uncharacterized protein LOC110812641 [K10418]
* 110817744: dynein light chain 1, cytoplasmic-like [K10418]
* 110818557: dynein light chain LC6, flagellar outer arm-like [K10418]
* 110819985: dynein light chain 1, cytoplasmic [K10418]
* 110820804: dynein light chain 2, cytoplasmic-like [K10418]
* 110823480: uncharacterized protein LOC110823480 isoform X1 [K10418]
* 110823782: dynein light chain 1, cytoplasmic [K10418]
* CPA (110815522): F-actin-capping protein subunit alpha [K10364]
* CPB (110818272): probable F-actin-capping protein subunit beta isoform X1 [K10365]
* 110807833: tubulin alpha-2 chain isoform X1 [K07374]
* 110809036: tubulin alpha chain [K07374]
* 110809540: tubulin alpha-1 chain [K07374]
* 110814856: tubulin alpha-3 chain-like isoform X1 [K07374]
* TUB7 (110810021): tubulin beta-8 chain [K07375]
* 110811257: tubulin beta-3 chain-like [K07375]
* 110812764: tubulin beta-9 chain [K07375]
* 110814240: tubulin beta-1 chain-like [K07375]
* 110823097: tubulin beta chain-like [K07375]
* TUBG1 (110806873): LOW QUALITY PROTEIN: tubulin gamma-1 chain [K10389]
* 110808523: kinesin-like protein KIN-5D [K10398]
* 110810629: kinesin-like protein KIN-5C [K10398]
* 110825515: LOW QUALITY PROTEIN: kinesin-like protein KIN-5B [K10398]
* 110808168: kinesin-like protein KIN-7D, mitochondrial isoform X1 [K11498]
* 110808182: LOW QUALITY PROTEIN: kinesin-like protein KIN-7E [K11498]
* 110808486: kinesin-like protein KIN-7F [K11498]
* 110811692: kinesin-like protein KIN-7K, chloroplastic [K11498]
* TES (110812030): LOW QUALITY PROTEIN: kinesin-like protein KIN-7B [K11498]
* ZCF125 (110821021): kinesin-like protein KIN-7N isoform X1 [K11498]
* 110822533: kinesin-like protein KIN-7H isoform X1 [K11498]
* 110822695: kinesin-like protein KIN-7O [K11498]
* HIK (110823141): kinesin-like protein NACK1 [K11498]
* 110809054: kinesin-like protein KIN-8B [K26157]
* 110820330: LOW QUALITY PROTEIN: kinesin-like protein KIN-8A [K26157]
* 110806333: kinesin-like protein KIN-10B [K10403]
* 110810260: kinesin-like protein KIN-10C isoform X1 [K10403]
* PAKRP1 (110807957): kinesin-like protein KIN-12B [K10400]
* POK1 (110808324): LOW QUALITY PROTEIN: kinesin-like protein KIN-12C [K10400]
* 110810695: kinesin-like protein KIN-12E [K10400]
* POK2 (110813693): LOW QUALITY PROTEIN: kinesin-like protein KIN-12D [K10400]
* 110820817: LOW QUALITY PROTEIN: kinesin-like protein KIN-12F [K10400]
* 110818615: LOW QUALITY PROTEIN: kinesin-like protein KIN-13B [K10393]
* 110819870: kinesin-like protein KIN-13A [K10393]
* 110811697: actin-like [K10355]
* 110812077: actin-like [K10355]
* 110812174: actin [K10355]
* 110816158: actin-7 [K10355]
* 110823605: actin-2 [K10355]
* 110824044: actin-like [K10355]
* XIF (110806337): myosin-12-like [K28914]
* 110807751: myosin-9 isoform X1 [K28914]
* XI-I (110809248): myosin-15 [K28914]
* 110811579: myosin-6-like [K28914]
* ATM2 (110812260): LOW QUALITY PROTEIN: myosin-2 [K28915]
* 110813938: myosin-6-like [K28914]
* XIJ (110815006): myosin-16 [K28914]
* 110817657: myosin-17-like [K28914]
* 110818460: LOW QUALITY PROTEIN: myosin-17-like [K28914]
